Organism: Vagococcus zengguangii. Proteins placed by automatic annotation (unreviewed entries).

Sub-pathway: L-seryl-tRNA(Sec) from L-serine and tRNA(Sec)
Step 1 of 1: serine--tRNA ligase (EC 6.1.1.11). Genes: serS (FA707_10315, A0A4D7CXT9)
  tRNA(Ser) + L-serine + ATP = L-seryl-tRNA(Ser) + AMP + diphosphate + H(+) [RHEA:12292]
  tRNA(Sec) + L-serine + ATP = L-seryl-tRNA(Sec) + AMP + diphosphate + H(+) [RHEA:42580]

Sub-pathway: selenocysteinyl-tRNA(Sec) from L-seryl-tRNA(Sec) (bacterial route)
Step 1 of 1: L-seryl-tRNA(Sec) selenium transferase (EC 2.9.1.1). Genes: selA (FA707_05455, A0A4D7CQK2)
  L-seryl-tRNA(Sec) + selenophosphate + H(+) = L-selenocysteinyl-tRNA(Sec) + phosphate [RHEA:22728]

Pathway: selenocysteinyl-tRNA(Sec) biosynthesis (aminoacyl-trna biosynthesis) in Vagococcus zengguangii.
